Glycogen biosynthesis in Vibrio thalassae

Class: Glycan biosynthesis. Proteins placed by automatic annotation (unreviewed entries).

Member: glucose-1-phosphate adenylyltransferase (EC 2.7.7.27). Genes: glgC_1 (VTH8203_03597, A0A240EPD3), glgC_2 (VTH8203_03846, A0A240EPM1), glgC_3 (VTH8203_04587, A0A240EQE5)
  alpha-D-glucose 1-phosphate + ATP + H(+) = ADP-alpha-D-glucose + diphosphate [RHEA:12120]
Member: starch synthase (EC 2.4.1.21). Genes: glgA (VTH8203_03596, A0A240EMR2)
  [(1->4)-alpha-D-glucosyl](n) + ADP-alpha-D-glucose = [(1->4)-alpha-D-glucosyl](n+1) + ADP + H(+) [RHEA:18189]
Other members. Genes: glgB (VTH8203_03259, A0A240EM95)
